NADPH repair (eukaryotes)

Organism: Musa balbisiana
Source: MbalbisianaCyc enzyme list, placed on PMN pathways by enzyme name (computationally predicted pathway/genome database)

Reactions in order:
1. NADPH + H2O => (S)-NADPHX (RXN-20457; spontaneous)
   follows step 2
2. ATP + (S)-NADPHX => NADPH + ADP + phosphate + H+ (EC 4.2.1.93; RXN-13139)
   enzyme: ATP-dependent NADPH-hydrate dehydratase, encoded by ITC1587_BCHR6_G16797
   follows step 4
3. NADPH + H2O => (R)-NADPHX (RXN-20456; spontaneous)
4. (R)-NADPHX => (S)-NADPHX (EC 5.1.99.6; RXN-13142)
   enzyme: NADPHX epimerase, encoded by ITC1587_BCHR2_G05077

Genes (2): ITC1587_BCHR6_G16797, ITC1587_BCHR2_G05077

Identifier: PWY-8137
Pathway class: Generation of Precursor Metabolites and Energy
Expected taxonomic range: Eukaryota
References: PMID 21994945

Summary (from the reference record of this pathway):
NADPHX is a hydrated form of NADPH, where the hydroxyl group is attached at position 6 of the nicotinamide moiety. NAD(P)H spontaneously hydrates to both the (6S)- and (6R)- isomers. NADHX and NADPHX are inhibitors of several dehydrogenases [PMID 9851831] and it is thus important to eliminate them. This is achieved in eukaryotes by the combined action of two enzymes: EC 4.2.1.93, converts (S)-NADPHX back to NADPH at the expense of ATP. Since both (S)-NADPHX and (R)-NADPHX are formed, but the dehydratase can only dehydrate the S-form, a second enzyme, EC 5.1.99.6, epimerizes the R form to a 60:40 ratio of S/R forms [PMID 21994945]. In prokaryotes the two activities are catalyzed by a single bifunctional enzyme. The dehydratase activity of the prokaryotic enzyme is ADP-dependent, unlike the ATP-dependent eukaryotic enzyme [PMID 21994945] (see NADPH repair (prokaryotes)).
